# Long-term potentiation - Ochotona princeps (American pika)
KEGG pathway opi04720
Organism: Ochotona princeps (American pika) (Eukaryotes > Animals > Mammals > Lagomorpha)
Projected from a reference pathway through KEGG orthologs, so not all of it need apply to this organism.
Class: Organismal Systems > Nervous system

Hippocampal long-term potentiation (LTP), a long-lasting increase in synaptic efficacy, is the molecular basis for learning and memory. Tetanic stimulation of afferents in the CA1 region of the hippocampus induces glutamate release and activation of glutamate receptors in dendritic spines. A large increase in [Ca2+]i resulting from influx through NMDA receptors leads to constitutive activation of CaM kinase II (CaM KII) . Constitutively active CaM kinase II phosphorylates AMPA receptors, resulting in potentiation of the ionic conductance of AMPA receptors. Early-phase LTP (E-LTP) expression is due, in part, to this phosphorylation of the AMPA receptor. It is hypothesized that postsynaptic Ca2+ increases generated through NMDA receptors activate several signal transduction pathways including the Erk/MAP kinase and cAMP regulatory pathways. The convergence of these pathways at the level of the CREB/CRE transcriptional pathway may increase expression of a family of genes required for late-phase LTP (L-LTP).

Interactions and regulation (reference wiring, genes placed by orthology):
- Key: -> activation, -| inhibition, => induced expression, =| repressed expression, --- binding, -+- dissociation, ..> indirect effect, -/- lost interaction, ... state change.
- L-Glutamate -> GRIA1/GRIA2; GRIN1 group (GRIN1, GRIN2A, GRIN2B, GRIN2C, GRIN2D); GRM1/GRM5
- GRIA1/GRIA2 ..> GRIN1 group
- GRIN1 group is linked to CALM1 group (CALM1, CALM3, CALML4, CALM2, CALML5, CALML3) via Calcium cation
- CALM1 group is linked to CACNA1C and ITPR1/ITPR2/ITPR3 via Calcium cation
- CALM1 group -> PPP3CC group (PPP3CC, PPP3CB, PPP3CA, PPP3R1, PPP3R2); ADCY1/ADCY8; CAMK2B group (CAMK2B, CAMK2D, CAMK2G, CAMK2A); HRAS/KRAS/NRAS; CAMK4
- ADCY1/ADCY8 is linked to PRKACA/PRKACB/101525119 [PKA] and RAPGEF3 via 3',5'-Cyclic AMP
- RAPGEF3 -> RAP1A/RAP1B
- RAP1A/RAP1B -> BRAF/RAF1/ARAF
- BRAF/RAF1/ARAF -> MAP2K1/MAP2K2/105942099 [MAP2K2]
- MAP2K1/MAP2K2/105942099 [MAP2K2] -> MAPK3/101525427 [ERK]
- MAPK3/101525427 [ERK] -> RPS6KA6 group (RPS6KA6, RPS6KA1, RPS6KA2, RPS6KA3)
- RPS6KA6 group -> ATF4 (phosphorylation)
- PRKACA/PRKACB/101525119 [PKA] -> RAP1A/RAP1B; MAPK3/101525427 [ERK]
- PRKACA/PRKACB/101525119 [PKA] -> GRIA1/GRIA2; PPP1R1A (phosphorylation)
- PPP1R1A -| PPP1CB/PPP1CA/PPP1CC
- PPP1CB/PPP1CA/PPP1CC -| CAMK2B group
- CAMK2B group -> GRM1/GRM5
- CAMK2B group -> GRIA1/GRIA2 (phosphorylation)
- CAMK2B group ..> MAPK3/101525427 [ERK]
- GRM1/GRM5 -> 101517012 [GNAQ]
- 101517012 [GNAQ] -> PLCB3 group (PLCB3, PLCB1, PLCB4, PLCB2)
- PLCB3 group is linked to PRKCA/PRKCB/PRKCG via Diacylglycerol
- PLCB3 group is linked to ITPR1/ITPR2/ITPR3 via D-myo-Inositol 1,4,5-trisphosphate
- PRKCA/PRKCB/PRKCG ..> GRIN1 group
- PPP3CC group -| PPP1R1A
- HRAS/KRAS/NRAS -> BRAF/RAF1/ARAF
- CAMK4 -> CREBBP/EP300 (phosphorylation)
- CREBBP/EP300 --- ATF4

Genes:
- CALM1 (101516106): calmodulin-1 isoform X1 [K02183]
- CALM3 (101516467): calmodulin-3 [K02183]
- CALML4 (101519171): calmodulin-like protein 4 [K02183]
- CALM2 (101522293): calmodulin-2 isoform X1 [K02183]
- CALML5 (101529054): calmodulin-like protein 5 [K02183]
- CALML3 (101529298): calmodulin-like protein 3 [K02183]
- PRKCA (101523549): protein kinase C alpha type [K02677; EC 2.7.11.13]
- HRAS (101531636): GTPase HRas [K02833]
- PRKACA (101516221): cAMP-dependent protein kinase catalytic subunit alpha [K04345; EC 2.7.11.11]
- 101525119: cAMP-dependent protein kinase catalytic subunit alpha-like [K04345; EC 2.7.11.11]
- PRKACB (101534210): cAMP-dependent protein kinase catalytic subunit beta isoform X1 [K04345; EC 2.7.11.11]
- PPP3CC (101520360): serine/threonine-protein phosphatase 2B catalytic subunit gamma isoform [K04348; EC 3.1.3.16]
- PPP3CB (101525028): serine/threonine-protein phosphatase 2B catalytic subunit beta isoform isoform X2 [K04348; EC 3.1.3.16]
- PPP3CA (101532074): serine/threonine-protein phosphatase 2B catalytic subunit alpha isoform isoform X1 [K04348; EC 3.1.3.16]
- RAP1A (101516340): ras-related protein Rap-1A [K04353]
- BRAF (101526188): serine/threonine-protein kinase B-raf isoform X2 [K04365; EC 2.7.11.1]
- RAF1 (101534290): RAF proto-oncogene serine/threonine-protein kinase isoform X2 [K04366; EC 2.7.11.1]
- MAP2K1 (101533612): dual specificity mitogen-activated protein kinase kinase 1 [K04368; EC 2.7.12.2]
- MAP2K2 (101529486): dual specificity mitogen-activated protein kinase kinase 2 [K04369; EC 2.7.12.2]
- 105942099: LOW QUALITY PROTEIN: dual specificity mitogen-activated protein kinase kinase 2-like [K04369; EC 2.7.12.2]
- 101525427: mitogen-activated protein kinase 1 [K04371; EC 2.7.11.24]
- MAPK3 (101530701): mitogen-activated protein kinase 3 isoform X1 [K04371; EC 2.7.11.24]
- RPS6KA6 (101516934): ribosomal protein S6 kinase alpha-6 isoform X1 [K04373; EC 2.7.11.1]
- RPS6KA1 (101518406): ribosomal protein S6 kinase alpha-1 isoform X1 [K04373; EC 2.7.11.1]
- RPS6KA2 (101522594): ribosomal protein S6 kinase alpha-2 isoform X1 [K04373; EC 2.7.11.1]
- RPS6KA3 (101533181): ribosomal protein S6 kinase alpha-3 isoform X1 [K04373; EC 2.7.11.1]
- ATF4 (101521567): cyclic AMP-dependent transcription factor ATF-4 [K04374]
- CREBBP (101517073): CREB-binding protein isoform X1 [K04498; EC 2.3.1.48]
- EP300 (101518802): histone acetyltransferase p300 isoform X1 [K04498; EC 2.3.1.48]
- CAMK2B (101519593): calcium/calmodulin-dependent protein kinase type II subunit beta [K04515; EC 2.7.11.17]
- CAMK2D (101524356): calcium/calmodulin-dependent protein kinase type II subunit delta isoform X2 [K04515; EC 2.7.11.17]
- CAMK2G (101528216): calcium/calmodulin-dependent protein kinase type II subunit gamma isoform X11 [K04515; EC 2.7.11.17]
- CAMK2A (101535936): calcium/calmodulin-dependent protein kinase type II subunit alpha isoform X1 [K04515; EC 2.7.11.17]
- GRM1 (101516509): metabotropic glutamate receptor 1 isoform X1 [K04603]
- GRM5 (101517326): metabotropic glutamate receptor 5 [K04604]
- 101517012: guanine nucleotide-binding protein G(q) subunit alpha [K04634]
- CACNA1C (101536063): voltage-dependent L-type calcium channel subunit alpha-1C isoform X1 [K04850]
- ITPR1 (101524859): inositol 1,4,5-trisphosphate receptor type 1 [K04958]
- ITPR2 (101526097): inositol 1,4,5-trisphosphate receptor type 2 [K04959]
- ITPR3 (101516441): inositol 1,4,5-trisphosphate receptor type 3 isoform X2 [K04960]
- GRIA1 (101529951): glutamate receptor 1 isoform X2 [K05197]
- GRIA2 (101529969): glutamate receptor 2 isoform X2 [K05198]
- GRIN1 (101526017): glutamate receptor ionotropic, NMDA 1 isoform X2 [K05208]
- GRIN2A (101527561): glutamate receptor ionotropic, NMDA 2A isoform X1 [K05209]
- GRIN2B (101523627): glutamate receptor ionotropic, NMDA 2B [K05210]
- GRIN2C (101536780): glutamate receptor ionotropic, NMDA 2C isoform X1 [K05211]
- GRIN2D (101535807): glutamate receptor ionotropic, NMDA 2D [K05212]
- PLCB3 (101520538): 1-phosphatidylinositol 4,5-bisphosphate phosphodiesterase beta-3 isoform X2 [K05858; EC 3.1.4.11]
- PLCB1 (101524349): 1-phosphatidylinositol 4,5-bisphosphate phosphodiesterase beta-1 isoform X1 [K05858; EC 3.1.4.11]
- PLCB4 (101524739): 1-phosphatidylinositol 4,5-bisphosphate phosphodiesterase beta-4 isoform X1 [K05858; EC 3.1.4.11]
- PLCB2 (101529337): 1-phosphatidylinositol 4,5-bisphosphate phosphodiesterase beta-2 [K05858; EC 3.1.4.11]
- CAMK4 (101525109): calcium/calmodulin-dependent protein kinase type IV [K05869; EC 2.7.11.17]
- PPP3R1 (101516165): calcineurin subunit B type 1 isoform X1 [K06268]
- PPP3R2 (101517961): calcineurin subunit B type 2 [K06268]
- PPP1CB (101522201): serine/threonine-protein phosphatase PP1-beta catalytic subunit isoform X1 [K06269; EC 3.1.3.16]
- PPP1CA (101525073): serine/threonine-protein phosphatase PP1-alpha catalytic subunit isoform X1 [K06269; EC 3.1.3.16]
- PPP1CC (101533284): serine/threonine-protein phosphatase PP1-gamma catalytic subunit isoform X1 [K06269; EC 3.1.3.16]
- KRAS (101534080): GTPase KRas isoform X1 [K07827]
- NRAS (101524465): GTPase NRas [K07828]
- RAP1B (101518056): ras-related protein Rap-1b isoform X1 [K07836]
- RAPGEF3 (101523807): rap guanine nucleotide exchange factor 3 [K08014]
- ADCY1 (101533323): adenylate cyclase type 1 [K08041; EC 4.6.1.1]
- ADCY8 (101523667): adenylate cyclase type 8 isoform X1 [K08048; EC 4.6.1.1]
- PPP1R1A (101519260): protein phosphatase 1 regulatory subunit 1A [K08050]
- ARAF (101529871): serine/threonine-protein kinase A-Raf [K08845; EC 2.7.11.1]
- PRKCB (101523439): protein kinase C beta type isoform X1 [K19662; EC 2.7.11.13]
- PRKCG (101534827): protein kinase C gamma type isoform X1 [K19663; EC 2.7.11.13]
